# Cell cycle organisation > mitosis and meiosis

Organism: Fragaria vesca
Source: MapMan bin assignment (PLAZA 5.0)

Cell cycle organisation > mitosis and meiosis > chromatin condensation (15):
FvH4_1g30230, FvH4_2g39941, FvH4_3g23280, FvH4_4g18310, FvH4_4g18640, FvH4_5g30910, FvH4_6g25220, FvH4_6g26040, FvH4_6g31560, FvH4_6g42730, FvH4_7g25682, FvH4_7g27351, FvH4_7g27370, FvH4_7g27643, FvH4_7g27644

Cell cycle organisation > mitosis and meiosis > chromosome segregation (23):
- FvH4_1g04820
- FvH4_1g21950
- FvH4_1g25670
- FvH4_2g12101
- FvH4_2g13790
- FvH4_4g03900
- FvH4_4g18250
- FvH4_5g05820
- FvH4_5g13000
- FvH4_5g29300
- FvH4_5g35831
- FvH4_6g10920
- FvH4_6g10921
- FvH4_6g14130
- FvH4_6g24101
- FvH4_6g25020
- FvH4_6g25230
- FvH4_6g26550
- FvH4_6g30920
- FvH4_6g31460
- FvH4_7g06090
- FvH4_7g06682
- FvH4_7g12170

Cell cycle organisation > mitosis and meiosis > metaphase to anaphase transition (25):
FvH4_3g04050, FvH4_7g24630, FvH4_7g19780, FvH4_6g38720, FvH4_1g24920, FvH4_5g29350, FvH4_3g28320, FvH4_1g13080, FvH4_5g01220, FvH4_7g22780, FvH4_5g29620, FvH4_3g36584, FvH4_5g16310, FvH4_7g33570, FvH4_6g11620, FvH4_1g05910, FvH4_2g12020, FvH4_2g11955, FvH4_7g27940, FvH4_3g18210, FvH4_6g21090, FvH4_6g18600, FvH4_4g17530, FvH4_6g43400, FvH4_6g08560

Cell cycle organisation > mitosis and meiosis > sister chromatid separation (36):
- FvH4_2g26820
- FvH4_6g00010
- FvH4_3g41130
- FvH4_6g53050
- FvH4_2g26770
- FvH4_6g20270
- FvH4_5g26460
- FvH4_7g00520
- FvH4_6g38770
- FvH4_2g21371
- FvH4_2g41000
- FvH4_3g04800
- FvH4_3g00310
- FvH4_6g53040
- FvH4_7g18390
- FvH4_2g24570
- FvH4_6g28720
- FvH4_1g15870
- FvH4_5g27851
- FvH4_5g29930
- FvH4_5g20210
- FvH4_6g47080
- FvH4_4g24620
- FvH4_5g11061
- FvH4_3g30760
- FvH4_7g05360
- FvH4_1g25900
- FvH4_7g24900
- FvH4_4g30600
- FvH4_6g26520
- FvH4_5g35270
- FvH4_7g10370
- FvH4_2g04170
- FvH4_2g39120
- FvH4_2g26330
- FvH4_3g35420

Cell cycle organisation > mitosis and meiosis > meiotic recombination (72):
FvH4_3g17740, FvH4_4g03740, FvH4_7g12990, FvH4_1g11500, FvH4_6g18910, FvH4_5g37879, FvH4_4g03620, FvH4_2g17460, FvH4_1g08261, FvH4_5g32650, FvH4_5g03200, FvH4_4g34180, FvH4_7g11500, FvH4_7g33320, FvH4_5g06320, FvH4_1g00730, FvH4_5g37876, FvH4_2g23671, FvH4_3g09320, FvH4_4g05680, FvH4_7g00721, FvH4_3g10260, FvH4_5g32780, FvH4_5g37341, FvH4_4g23800,
FvH4_4g34230, FvH4_6g40021, FvH4_1g25830, FvH4_4g12370, FvH4_2g36940, FvH4_1g29990, FvH4_6g51100, FvH4_7g29470, FvH4_1g06700, FvH4_1g24710, FvH4_7g03750, FvH4_4g08251, FvH4_6g39900, FvH4_1g26610, FvH4_3g29420, FvH4_5g06690, FvH4_3g39530, FvH4_3g30010, FvH4_2g12760, FvH4_5g13410, FvH4_5g19230, FvH4_7g27150, FvH4_2g09600, FvH4_5g39260, FvH4_4g13300,
FvH4_7g02220, FvH4_1g10270, FvH4_5g18410, FvH4_5g23941, FvH4_5g39750, FvH4_4g08140, FvH4_5g13771, FvH4_5g31350, FvH4_1g25820, FvH4_5g28920, FvH4_5g39261, FvH4_1g23210, FvH4_1g24020, FvH4_1g26160, FvH4_3g21040, FvH4_2g00851, FvH4_7g14300, FvH4_3g23000, FvH4_5g09450, FvH4_6g53320, FvH4_4g25900, FvH4_4g12860

Identifier: 13.3
Parent bin: Cell cycle organisation
Child terms with annotated genes: Cell cycle organisation > mitosis and meiosis > chromatin condensation (15); Cell cycle organisation > mitosis and meiosis > chromosome segregation (23); Cell cycle organisation > mitosis and meiosis > metaphase to anaphase transition (25); Cell cycle organisation > mitosis and meiosis > sister chromatid separation (36); Cell cycle organisation > mitosis and meiosis > meiotic recombination (72)
